XMP biosynthesis via de novo pathway in Pseudomonas syringae pv. pisi str. 1704B

Class: Purine metabolism. Proteins placed by automatic annotation (unreviewed entries).

Sub-pathway: XMP from IMP
Step 1 of 1: IMP dehydrogenase (EC 1.1.1.205). Genes: guaB (PSYPI_00985, F3G1W8)
  IMP + NAD(+) + H2O = XMP + NADH + H(+) [RHEA:11708]
